# Nutrient uptake > metal homeostasis > iron > regulation > iron uptake regulator (FIT)

Organism: Daucus carota
Source: MapMan bin assignment (PLAZA 5.0)

Genes assigned to this bin (3):
- DCAR_006116
- DCAR_006122
- DCAR_022765

Identifier: 25.4.2.1.5
Parent bin: Nutrient uptake > metal homeostasis > iron > regulation
